Threonine and Lysine Metabolism in Sulfuricurvum kujiense DSM 16994
Subsystem of EMBL GEMs Sulfuricurvum kujiense DSM 16994, a genome-scale metabolic model of Sulfuricurvum kujiense DSM 16994. It holds 12 reactions and 16 genes.
The model file names no subsystems; reactions are grouped by the subsystem or pathway that their identifiers have in BiGG, VMH, KEGG or MetaCyc, so a group may be only a fragment of its pathway.

1. Aspartate kinase, EC 2.7.2.4
   L-Aspartate + ATP <-> 4-Phospho-L-aspartate + ADP  (cytosol)
   Genes: WP_013459465.1

2. Aspartate-semialdehyde dehydrogenase, EC 1.2.1.11
   L-Aspartate 4-semialdehyde + NADP+ + Phosphate <-> 4-Phospho-L-aspartate + H+ + NADPH  (cytosol)
   Genes: WP_013460944.1

3. Homoserine dehydrogenase (NADPH), EC 1.1.1.3
   L-Homoserine + NADP+ <-> L-Aspartate 4-semialdehyde + H+ + NADPH  (cytosol)
   Genes: WP_013461155.1

4. Dihydrodipicolinate synthase
   L-Aspartate 4-semialdehyde + Pyruvate -> 2,3-Dihydrodipicolinate + H+ + 2 H2O  (cytosol)
   Genes: WP_013459793.1

5. Dihydrodipicolinate reductase (NADPH), EC 1.3.1.26
   2,3-Dihydrodipicolinate + H+ + NADPH -> NADP+ + 2,3,4,5-Tetrahydrodipicolinate  (cytosol)
   Genes: WP_013459087.1

6. Tetrahydrodipicolinate succinylase, EC 2.3.1.117
   H2O + Succinyl-CoA + 2,3,4,5-Tetrahydrodipicolinate -> CoA + N-Succinyl-2-L-amino-6-oxoheptanedioate  (cytosol)
   Genes: WP_013459855.1 or WP_013461268.1

7. Succinyldiaminopimelate transaminase, EC 2.6.1.17
   2-Oxoglutarate + N-Succinyl-LL-2,6-diaminoheptanedioate <-> L-Glutamate + N-Succinyl-2-L-amino-6-oxoheptanedioate  (cytosol)
   Genes: WP_013459119.1 or WP_013459667.1 or WP_013460463.1

8. Homoserine kinase, EC 2.7.1.39
   ATP + L-Homoserine -> ADP + H+ + O-Phospho-L-homoserine  (cytosol)
   Genes: WP_013458893.1 or WP_013459322.1

9. Threonine synthase, EC 4.2.3.1
   H2O + O-Phospho-L-homoserine -> Phosphate + L-Threonine  (cytosol)
   Genes: WP_013459879.1

10. Succinyl-diaminopimelate desuccinylase, EC 3.5.1.18
   H2O + N-Succinyl-LL-2,6-diaminoheptanedioate -> LL-2,6-Diaminoheptanedioate + Succinate  (cytosol)
   Genes: WP_013459603.1

11. Diaminopimelate epimerase, EC 5.1.1.7
   LL-2,6-Diaminoheptanedioate <-> Meso-2,6-Diaminoheptanedioate  (cytosol)
   Genes: WP_013458967.1

12. Diaminopimelate decarboxylase, EC 4.1.1.20
   Meso-2,6-Diaminoheptanedioate + H+ -> CO2 + L-Lysine  (cytosol)
   Genes: WP_041667106.1

Genes: WP_013460944.1, WP_013459465.1, WP_041667106.1, WP_013458967.1, WP_013459087.1, WP_013459793.1, WP_013461155.1, WP_013458893.1, WP_013459322.1, WP_013459603.1, WP_013459119.1, WP_013459667.1, WP_013460463.1, WP_013459855.1, WP_013461268.1, WP_013459879.1